A KEGG organism pathway
Organism: Myotis myotis (greater mouse-eared bat) (Eukaryotes > Animals > Mammals > Chiroptera)
The steps and any description are KEGG's general ones. This genome's genes are matched to them by orthology.

[Reaction sequence 1]
1. L-Glutamate => 4-Aminobutanoate. L-Glutamate <=> 4-Aminobutanoate + CO2 (R00261, EC 4.1.1.15). Catalysed by glutamate decarboxylase: GAD1 (118662227), GAD2 (118673688).
2. 4-Aminobutanoate <=> Succinate semialdehyde. 4-Aminobutanoate + 2-Oxoglutarate <=> Succinate semialdehyde + L-Glutamate (R01648, EC 2.6.1.19). Catalysed by 4-aminobutyrate aminotransferase / (S)-3-amino-2-methylpropionate transaminase: ABAT (118656633).
3. Succinate semialdehyde => Succinate. Succinate semialdehyde + NAD+ + H2O <=> Succinate + NADH + H+ (R00713, EC 1.2.1.24). Catalysed by succinate-semialdehyde dehydrogenase: ALDH5A1 (118673342).

[Further reactions]
L-Glutamate <=> Ammonia + 2-Oxoglutarate. L-Glutamate + NAD+ + H2O <=> 2-Oxoglutarate + Ammonia + NADH + H+ (R00243, EC 1.4.1.3). Catalysed by glutamate dehydrogenase (NAD(P)+): GLUD1 (118679365).
L-Glutamate <=> Ammonia + 2-Oxoglutarate. L-Glutamate + NADP+ + H2O <=> 2-Oxoglutarate + Ammonia + NADPH + H+ (R00248, EC 1.4.1.3). Catalysed by glutamate dehydrogenase (NAD(P)+): GLUD1.
L-Glutamate => L-Glutamine. ATP + L-Glutamate + Ammonia <=> ADP + Orthophosphate + L-Glutamine (R00253, EC 6.3.1.2). Catalysed by glutamine synthetase: GLUL (118673167).
L-Glutamine => Ammonia + L-Glutamate. L-Glutamine + H2O <=> L-Glutamate + Ammonia (R00256, EC 3.5.1.2, 6.3.5.5). Catalysed by glutaminase: GLS2 (118650219), GLS (118661210); carbamoyl-phosphate synthase / aspartate carbamoyltransferase / dihydroorotase: CAD (118669180).
Ammonia => Carbamoyl phosphate. 2 ATP + Ammonia + CO2 + H2O <=> 2 ADP + Orthophosphate + Carbamoyl phosphate (R00149, EC 6.3.4.16). Catalysed by carbamoyl-phosphate synthase (ammonia): CPS1 (118661701).
L-Glutamine => Carbamoyl phosphate. 2 ATP + L-Glutamine + HCO3- + H2O <=> 2 ADP + Orthophosphate + L-Glutamate + Carbamoyl phosphate (R00575, EC 6.3.5.5). Catalysed by carbamoyl-phosphate synthase / aspartate carbamoyltransferase / dihydroorotase: CAD.
2-Oxoglutaramate => 2-Oxoglutarate. 2-Oxoglutaramate + H2O <=> 2-Oxoglutarate + Ammonia (R00269, EC 3.5.1.3). Catalysed by omega-amidase: NIT2 (118674947).
L-Glutamine => D-Glucosamine 6-phosphate. L-Glutamine + D-Fructose 6-phosphate <=> L-Glutamate + D-Glucosamine 6-phosphate (R00768, EC 2.6.1.16). Catalysed by glutamine---fructose-6-phosphate transaminase (isomerizing): GFPT2 (118658272), GFPT1 (118668905).
L-Glutamine => 5-Phosphoribosylamine. 5-Phosphoribosylamine + Diphosphate + L-Glutamate <=> L-Glutamine + 5-Phospho-alpha-D-ribose 1-diphosphate + H2O (R01072, EC 2.4.2.14). Catalysed by amidophosphoribosyltransferase: PPAT (118669098).
(S)-1-Pyrroline-5-carboxylate <=> L-Glutamate. (S)-1-Pyrroline-5-carboxylate + NAD+ + 2 H2O <=> L-Glutamate + NADH + H+ (R00707, EC 1.2.1.88). Catalysed by 1-pyrroline-5-carboxylate dehydrogenase: ALDH4A1 (118676310).
(S)-1-Pyrroline-5-carboxylate <=> L-Glutamate. (S)-1-Pyrroline-5-carboxylate + NADP+ + 2 H2O <=> L-Glutamate + NADPH + H+ (R00708, EC 1.2.1.88). Catalysed by 1-pyrroline-5-carboxylate dehydrogenase: ALDH4A1.
Citrate => beta-Citryl-L-glutamate. ATP + Citrate + L-Glutamate <=> ADP + Orthophosphate + beta-Citryl-L-glutamate (R10677, EC 6.3.1.17). Catalysed by beta-citrylglutamate/N-acetylaspartylglutamate synthase: RIMKLB (118650363).
L-Alanine <=> Pyruvate. L-Alanine + 2-Oxoglutarate <=> Pyruvate + L-Glutamate (R00258, EC 2.6.1.2). Catalysed by alanine transaminase: GPT (118653102), GPT2 (118673986).
L-Alanine => Pyruvate. L-Alanine + Glyoxylate <=> Pyruvate + Glycine (R00369, EC 2.6.1.44). Catalysed by alanine-glyoxylate transaminase / (R)-3-amino-2-methylpropionate-pyruvate transaminase: AGXT2 (118656733); alanine-glyoxylate transaminase / serine-glyoxylate transaminase / serine-pyruvate transaminase: AGXT (118661587).
2-Oxosuccinamate => Oxaloacetate. 2-Oxosuccinamate + H2O <=> Oxaloacetate + Ammonia (R00348, EC 3.5.1.3). Catalysed by omega-amidase: NIT2.
L-Aspartate <=> Oxaloacetate. L-Aspartate + 2-Oxoglutarate <=> Oxaloacetate + L-Glutamate (R00355, EC 2.6.1.1). Catalysed by aspartate aminotransferase, cytoplasmic: GOT1L1 (118649561), GOT1 (118669872); aspartate aminotransferase, mitochondrial: GOT2 (118674317).
L-Aspartate => Oxaloacetate. L-Aspartate + H2O + Oxygen <=> Oxaloacetate + Ammonia + Hydrogen peroxide (R00357, EC 1.4.3.2). Catalysed by L-amino-acid oxidase: IL4I1 (118655360), 118675115.
D-Aspartate => Oxaloacetate. D-Aspartate + H2O + Oxygen <=> Oxaloacetate + Ammonia + Hydrogen peroxide (R00359, EC 1.4.3.1). Catalysed by D-aspartate oxidase: DDO (118660518).
L-Asparagine => L-Aspartate. L-Asparagine + H2O <=> L-Aspartate + Ammonia (R00485, EC 3.5.1.1). Catalysed by L-asparaginase / beta-aspartyl-peptidase: ASRGL1 (118649063), 118655313.
L-Aspartate => N-Acetyl-L-aspartate. Acetyl-CoA + L-Aspartate <=> CoA + N-Acetyl-L-aspartate (R00487, EC 2.3.1.17). Catalysed by aspartate N-acetyltransferase: ASPNAT (118665515).
N-Acetyl-L-aspartate => L-Aspartate. N-Acetyl-L-aspartate + H2O <=> Acetate + L-Aspartate (R00488, EC 3.5.1.15). Catalysed by aspartoacylase: ASPA (118672401).
L-Aspartate <=> L-Asparagine. ATP + L-Aspartate + L-Glutamine + H2O <=> AMP + Diphosphate + L-Asparagine + L-Glutamate (R00578, EC 6.3.5.4). Catalysed by asparagine synthase (glutamine-hydrolysing): ASNS (118666190).
L-Aspartate => N6-(1,2-Dicarboxyethyl)-AMP. GTP + IMP + L-Aspartate <=> GDP + Orthophosphate + N6-(1,2-Dicarboxyethyl)-AMP (R01135, EC 6.3.4.4). Catalysed by adenylosuccinate synthase: ADSS1 (118655044), ADSS2 (118678776).
N6-(1,2-Dicarboxyethyl)-AMP => Fumarate. N6-(1,2-Dicarboxyethyl)-AMP <=> Fumarate + AMP (R01083, EC 4.3.2.2). Catalysed by adenylosuccinate lyase: ADSL (118651160).
L-Aspartate => N-Carbamoyl-L-aspartate. Carbamoyl phosphate + L-Aspartate <=> Orthophosphate + N-Carbamoyl-L-aspartate (R01397, EC 2.1.3.2). Catalysed by carbamoyl-phosphate synthase / aspartate carbamoyltransferase / dihydroorotase: CAD.
L-Aspartate => N-(L-Arginino)succinate. ATP + L-Citrulline + L-Aspartate <=> AMP + Diphosphate + N-(L-Arginino)succinate (R01954, EC 6.3.4.5). Catalysed by argininosuccinate synthase: ASS1 (118666955).
N-(L-Arginino)succinate => Fumarate. N-(L-Arginino)succinate <=> Fumarate + L-Arginine (R01086, EC 4.3.2.1). Catalysed by argininosuccinate lyase: ASL (118656410).
N-Acetyl-L-aspartate => N-Acetylaspartylglutamate. ATP + N-Acetyl-L-aspartate + L-Glutamate <=> ADP + Orthophosphate + N-Acetylaspartylglutamate (R10678, EC 6.3.2.41, 6.3.2.42). Catalysed by beta-citrylglutamate/N-acetylaspartylglutamate synthase: RIMKLB; N-acetylaspartylglutamate/N-acetylaspartylglutamylglutamate synthase: RIMKLA (118677485).
N-Acetylaspartylglutamate => N-Acetyl-L-aspartate. N-Acetylaspartylglutamate + H2O <=> N-Acetyl-L-aspartate + L-Glutamate (R10687, EC 3.4.17.21). Catalysed by glutamate carboxypeptidase II (folate hydrolase 1): FOLH1B (118664536).
N-Acetylaspartylglutamate => N-Acetylaspartylglutamylglutamate. ATP + N-Acetylaspartylglutamate + L-Glutamate <=> ADP + Orthophosphate + N-Acetylaspartylglutamylglutamate (R10693, EC 6.3.2.42). Catalysed by N-acetylaspartylglutamate/N-acetylaspartylglutamylglutamate synthase: RIMKLA.
N-Acetylaspartylglutamylglutamate => N-Acetylaspartylglutamate. N-Acetylaspartylglutamylglutamate + H2O <=> N-Acetylaspartylglutamate + L-Glutamate (R10688, EC 3.4.17.21). Catalysed by glutamate carboxypeptidase II (folate hydrolase 1): FOLH1B.

Name of this pathway: Alanine, aspartate and glutamate metabolism - Myotis myotis (greater mouse-eared bat)
KEGG pathway mmyo00250
Class: Metabolism > Amino acid metabolism

[Modules complete in this genome]
GABA (gamma-Aminobutyrate) shunt (M00027)
